Adenosylcobalamin biosynthesis in Entomomonas moraniae

Class: Cofactor biosynthesis. Proteins placed by automatic annotation (unreviewed entries).

Sub-pathway: cob(II)yrinate a,c-diamide from sirohydrochlorin (anaerobic route)
Step 6 of 10: cobalt-precorrin-5B (C(1))-methyltransferase (EC 2.1.1.195). Genes: cbiD (DM558_03275, A0A3S9XBY3)
  Co-precorrin-5B + S-adenosyl-L-methionine = Co-precorrin-6A + S-adenosyl-L-homocysteine [RHEA:26285]

Sub-pathway: precorrin-2 from uroporphyrinogen III
Step 1 of 1: uroporphyrinogen-III C-methyltransferase (EC 2.1.1.107); precorrin-2 dehydrogenase (EC 1.3.1.76); sirohydrochlorin ferrochelatase (EC 4.99.1.4). Genes: cobA (DM558_07965, A0A3Q9JJ30)
  uroporphyrinogen III + 2 S-adenosyl-L-methionine = precorrin-2 + 2 S-adenosyl-L-homocysteine + H(+) [RHEA:32459]
  precorrin-2 + NAD(+) = sirohydrochlorin + NADH + 2 H(+) [RHEA:15613]
  siroheme + 2 H(+) = sirohydrochlorin + Fe(2+) [RHEA:24360]

Sub-pathway: cob(II)yrinate a,c-diamide from precorrin-2 (aerobic route)
Step 9 of 10: hydrogenobyrinic acid a,c-diamide synthase (glutamine-hydrolyzing) (EC 6.3.5.9). Genes: cobB (DM558_03260, A0A3Q9JHS7)
  hydrogenobyrinate + 2 L-glutamine + 2 ATP + 2 H2O = hydrogenobyrinate a,c-diamide + 2 L-glutamate + 2 ADP + 2 phosphate + 2 H(+) [RHEA:12544]

Sub-pathway: adenosylcobalamin from cob(II)yrinate a,c-diamide
Step 2 of 7: corrinoid adenosyltransferase (EC 2.5.1.17). Genes: DM558_04225 (A0A3Q9JI29), DM558_03250 (A0A3S9XBT4)
  2 cob(II)alamin + reduced [electron-transfer flavoprotein] + 2 ATP = 2 adenosylcob(III)alamin + 2 triphosphate + oxidized [electron-transfer flavoprotein] + 3 H(+) [RHEA:28671]
  2 cob(II)yrinate a,c diamide + reduced [electron-transfer flavoprotein] + 2 ATP = 2 adenosylcob(III)yrinate a,c-diamide + 2 triphosphate + oxidized [electron-transfer flavoprotein] + 3 H(+) [RHEA:11528]
Step 5 of 7: adenosylcobinamide-phosphate guanylyltransferase (EC 2.7.7.62); adenosylcobinamide kinase (EC 2.7.1.156). Genes: DM558_06500 (A0A3Q9JIS8)
  adenosylcob(III)inamide phosphate + GTP + H(+) = adenosylcob(III)inamide-GDP + diphosphate [RHEA:22712]
  adenosylcob(III)inamide + ATP = adenosylcob(III)inamide phosphate + ADP + H(+) [RHEA:15769]
  adenosylcob(III)inamide + GTP = adenosylcob(III)inamide phosphate + GDP + H(+) [RHEA:15765]
Step 7 of 7: adenosylcobinamide-GDP ribazoletransferase (EC 2.7.8.26). Genes: cobS (DM558_06490, A0A3Q9JIK0)
  alpha-ribazole 5'-phosphate + adenosylcob(III)inamide-GDP = adenosylcob(III)alamin 5'-phosphate + GMP + H(+) [RHEA:23560]
  alpha-ribazole + adenosylcob(III)inamide-GDP = adenosylcob(III)alamin + GMP + H(+) [RHEA:16049]

Not placed at a step:
Other members. Genes: DM558_03320 (A0A3Q9JHV3), DM558_03285 (A0A3Q9JHW3), DM558_03270 (A0A3Q9JHX9), DM558_03280 (A0A3Q9JKV4), cobJ (DM558_03300, A0A3Q9JLR5), DM558_03290 (A0A3S9XBQ1), cobD (DM558_03265, A0A3S9XBR1), cobK (DM558_03305, A0A3S9XBU5), cbiM (DM558_06525, A0A3S9XDF5), cbiN (DM558_06520, A0A3S9XDH7), cobQ (DM558_06480, A0A451EQR0)
